Organism: Arabidopsis lyrata subsp. lyrata. Proteins placed by automatic annotation (unreviewed entries).

Member: diacylglycerol O-acyltransferase (EC 2.3.1.20); long-chain-alcohol O-fatty-acyltransferase (EC 2.3.1.75). Genes: ARALYDRAFT_476341 (D7KZ96), ARALYDRAFT_321593 (D7LCD9), ARALYDRAFT_485277 (D7LSF4), ARALYDRAFT_906195 (D7LSF5), ARALYDRAFT_485279 (D7LSF6), ARALYDRAFT_488089 (D7M519), ARALYDRAFT_350432 (D7M520), ARALYDRAFT_488487 (D7M839), ARALYDRAFT_330267 (D7MI93), ARALYDRAFT_916278 (D7MJE3), ARALYDRAFT_495410 (D7MSX9), ARALYDRAFT_918418 (D7MSY0), ARALYDRAFT_920929 (D7MY16)
  an acyl-CoA + a 1,2-diacyl-sn-glycerol = a triacyl-sn-glycerol + CoA [RHEA:10868]
  a long chain fatty alcohol + a fatty acyl-CoA = a long-chain alcohol wax ester + CoA [RHEA:38443]
Other members. Genes: ARALYDRAFT_480528 (D7L701)

Pathway: triacylglycerol biosynthesis (glycerolipid metabolism) in Arabidopsis lyrata subsp. lyrata.
